CCHCR1
Organism: Homo sapiens
Evidence: text mining, prediction, high-throughput screens or automatic expansion of pathway diagrams; not curated as such by hand
Identifier: Q8TD31
Protein name: Coiled-coil alpha-helical rod protein 1

Text-mined or predicted regulation:
1. Transcription factors without a cited paper, each regulates transcription of CCHCR1: E2F4, FOS, NFYA, NFYB [ENCODE-proximal]; EGR1, STAT1 [PAZAR, DoRothEA confidence D]; MYC [RegNetwork, TRED, DoRothEA confidence D]